A KEGG organism pathway
Organism: Candidatus Nitrohelix vancouverensis (Prokaryotes > Bacteria > Nitrospinota > Nitrohelix)
Derived from the reference map by orthology, which does not show that the pathway is active here.
Only part of this genome's gene assignments is listed here.

## Reaction sequence 1
1) UDP-glucose => UDP-glucuronate. UDP-glucose + H2O + 2 NAD+ <=> UDP-glucuronate + 2 NADH + 2 H+ (R00286, EC 1.1.1.22). Catalysed by UDPglucose 6-dehydrogenase: G3M78_07970, G3M78_10645.
2) UDP-glucuronate <=> UDP-D-galacturonate (R01385, EC 5.1.3.6). Catalysed by UDP-glucuronate 4-epimerase: G3M78_04285.

The pathway described above: Ascorbate and aldarate metabolism - Candidatus Nitrohelix vancouverensis
KEGG pathway nva00053
Class: Metabolism > Carbohydrate metabolism

## Modules complete in this genome
UDP-GlcA/GalA biosynthesis, UDP-Glc => UDP-GlcA => UDP-GalA (M00999)
